Inorganic Ion Transport and Metabolism in Pectobacterium carotovorum subsp carotovorum PC1
Subsystem of EMBL GEMs Pectobacterium carotovorum subsp carotovorum PC1, a genome-scale metabolic model of Pectobacterium carotovorum subsp carotovorum PC1. It holds 65 reactions and 73 genes.
The model file names no subsystems; reactions are grouped by the subsystem or pathway that their identifiers have in BiGG, VMH, KEGG or MetaCyc, so a group may be only a fragment of its pathway.

reaction | equation | compartment | EC | gene rule | PMID
ASR: Arsenate reductase | Arsenate + 2 Reduced glutathione => Arsenite + Oxidized glutathione + H2O | cytosol | 1.20.4.1 | WP_015839420.1 | -
CA2t3pp: Calcium (Ca+2) transport out via proton antiport (periplasm) | Calcium [cytosol] + H+ [periplasm] => H+ [cytosol] + Calcium [periplasm] | several | - | WP_015840491.1 | -
CAt6pp: Calcium / sodium antiporter (1:1) | Calcium [cytosol] + Sodium [periplasm] <=> Sodium [cytosol] + Calcium [periplasm] | several | - | WP_012773001.1 | -
CLt3_2pp: Chloride transport out via proton antiport (2:1) (periplasm) | H+ [cytosol] + 2 Chloride [periplasm] => 2 Chloride [cytosol] + H+ [periplasm] | several | - | WP_015841271.1 | -
CU1Opp: Cuprous Oxidase (Cu+1) | 4 Cu+ + 4 H+ + O2 => 4 Cu2+ + 2 H2O | periplasm | 1.16.3 | WP_012773051.1 | -
CU2tpp: Copper transport in via permease (no H+) | Cu2+ [periplasm] => Cu2+ [cytosol] | several | - | - | -
CU2abcpp: Copper (Cu+2) ABC transporter (periplasm) | ATP [cytosol] + Cu2+ [cytosol] + H2O [cytosol] => ADP [cytosol] + H+ [cytosol] + Phosphate [cytosol] + Cu2+ [periplasm] | several | 3.6.3.4 | WP_012772836.1 | -
CYANSTpp: Cyanide sulfurtransferase (periplasmic) | Hydrogen cyanide + Thiosulfate => H+ + Sulfite + Thiocyanate | periplasm | 2.8.1.1 | - | -
ENTERES: Enterochelin Esterase | Enterochelin + 3 H2O => 3 2,3-dihydroxybenzoylserine + 3 H+ | cytosol | 3.1.1 | WP_015841254.1 | -
FDMO: FMNH2-dependent monooxygenase | Reduced FMN + Isethionic acid + O2 => FMN + Glycolaldehyde + H+ + H2O + Sulfite | cytosol | 1.14.14.5 | WP_012772771.1 | -
FDMO2: FMNH2-dependent monooxygenase (methanesulfonate) | Reduced FMN + Methanesulfonate + O2 => Formaldehyde + FMN + H+ + H2O + Sulfite | cytosol | 1.14.14.5 | WP_012772771.1 | -
FDMO3: FMNH2-dependent monooxygenase (ethanesulfonate) | Ethanesulfonate + Reduced FMN + O2 => Acetaldehyde + FMN + H+ + H2O + Sulfite | cytosol | - | WP_012772771.1 | -
FDMO4: FMNH2-dependent monooxygenase (butanesulfonate) | Butanesulfonate + Reduced FMN + O2 => Butanal + FMN + H+ + H2O + Sulfite | cytosol | 1.14.14.5 | WP_012772771.1 | -
FDMO6: FMNH2-dependent monooxygenase (sulfoacetate) | Reduced FMN + O2 + Sulfoacetate => FMN + Glyoxylate + H+ + H2O + Sulfite | cytosol | - | WP_012772771.1 | -
FE3DCITabcpp: Iron transport from ferric-dicitrate via ABC system (periplasm) | ATP [cytosol] + H2O [cytosol] + Fe(III)dicitrate [periplasm] => ADP [cytosol] + 2 Citrate [cytosol] + Fe3+ [cytosol] + H+ [cytosol] + Phosphate [cytosol] | several | - | (WP_015841276.1 and WP_015841277.1 and WP_043881967.1) or (WP_012773658.1 and WP_012773659.1 and WP_012773660.1 and WP_012773661.1) or (WP_012773659.1 and WP_012773660.1 and WP_012773661.1 and WP_015841648.1) | -
FEENTERtex: Enterochelin transport (secretion periplasm) | Enterochelin [periplasm] + H+ [periplasm] => H+ [cytosol] + Enterochelin [extracellular space] | several | - | WP_012773031.1 or WP_015839824.1 or WP_015842337.1 | -
HG2abcpp: Mercury (Hg+2) ABC transporter (periplasm) | ATP [cytosol] + H2O [cytosol] + Hg2+ [cytosol] => ADP [cytosol] + H+ [cytosol] + Phosphate [cytosol] + Hg2+ [periplasm] | several | - | WP_012772836.1 | -
HG2t3pp: Mercury (Hg+2) transport out via proton antiport (periplasm) | Hg2+ [cytosol] + H+ [periplasm] => H+ [cytosol] + Hg2+ [periplasm] | several | - | WP_012772881.1 | -
MG2tpp: Magnesium (+2) transport in via diffusion | Magnesium [periplasm] => Magnesium [cytosol] | several | - | WP_015842064.1 | -
MG2uabcpp: Magnesium (Mg+2) ABC transporter (ubtake, periplasm) | ATP [cytosol] + H2O [cytosol] + Magnesium [periplasm] => ADP [cytosol] + H+ [cytosol] + Magnesium [cytosol] + Phosphate [cytosol] | several | 3.6.3.2 | WP_012773127.1 | -
MN2t3pp: Manganese (Mn+2) transport out via proton antiport (periplasm) | Mn2+ [cytosol] + H+ [periplasm] => H+ [cytosol] + Mn2+ [periplasm] | several | - | WP_012772881.1 or WP_015839533.1 | -
MOBDabcpp: Molybdate transport via ABC system (periplasm) | ATP [cytosol] + H2O [cytosol] + Molybdate [periplasm] => ADP [cytosol] + H+ [cytosol] + Molybdate [cytosol] + Phosphate [cytosol] | several | 3.6.3.29 | (WP_012773463.1 and WP_012773464.1 and WP_015840610.1) or (WP_015839545.1 and WP_015839546.1 and WP_015839547.1) or (WP_010280708.1 and WP_012773002.1 and WP_012773463.1 and WP_012773464.1) or (WP_010280708.1 and WP_012773463.1 and WP_012773464.1 and WP_015840610.1) or (WP_012773002.1 and WP_012773462.1 and WP_012773463.1 and WP_012773464.1) or (WP_012773462.1 and WP_012773463.1 and WP_012773464.1 and WP_015840610.1) | -
N2Otpp: Nitrious oxide transport (diffusion) | Nitrous oxide [periplasm] <=> Nitrous oxide [cytosol] | several | - | none (spontaneous) | -
NAt3_1p5pp: Sodium proton antiporter (H:NA is 1.5) (periplasm) | 2 Sodium [cytosol] + 3 H+ [periplasm] => 3 H+ [cytosol] + 2 Sodium [periplasm] | several | - | WP_015840181.1 | -
NAt3_2pp: Sodium proton antiporter (H:NA is 2) (periplasm) | Sodium [cytosol] + 2 H+ [periplasm] => 2 H+ [cytosol] + Sodium [periplasm] | several | - | WP_015841787.1 | -
NAt3pp: Sodium transport out via proton antiport (cytoplasm to periplasm) | Sodium [cytosol] + H+ [periplasm] => H+ [cytosol] + Sodium [periplasm] | several | - | WP_015839724.1 or WP_015839730.1 or WP_015840491.1 or WP_015840874.1 | -
NH4tpp: Ammonia reversible transport (periplasm) | Ammonium [periplasm] <=> Ammonium [cytosol] | several | - | WP_015839357.1 (can also be spontaneous) | -
NOtpp: NO transport (diffusion) | Nitric oxide [periplasm] <=> Nitric oxide [cytosol] | several | - | none (spontaneous) | -
O2tpp: O2 transport via diffusion (periplasm) | O2 [periplasm] <=> O2 [cytosol] | several | - | none (spontaneous) | -
PIt2rpp: Phosphate reversible transport via symport (periplasm) | H+ [periplasm] + Phosphate [periplasm] <=> H+ [cytosol] + Phosphate [cytosol] | several | - | WP_015842286.1 | -
PIuabcpp: Phosphate transport via ABC system (uptake, periplasm) | ATP [cytosol] + H2O [cytosol] + Phosphate [periplasm] => ADP [cytosol] + H+ [cytosol] + 2 Phosphate [cytosol] | several | 3.6.3.27 | (pstB [WP_010681437_1] and WP_015842337.1 and WP_015842338.1 and WP_015842339.1) or (WP_012773694.1 and WP_015841121.1 and WP_015841122.1 and WP_015841123.1) | -
SALCHS2FEtonex: Salmochelin s2 Fe III import | H+ [periplasm] + Salmochelin-S2-Fe-III [extracellular space] => H+ [cytosol] + Salmochelin-S2-Fe-III [periplasm] | several | - | WP_015839722.1 | -
SALCHS2FEabcpp: Salmochelin s2 Fe III transport via ABC system periplasm | ATP [cytosol] + H2O [cytosol] + Salmochelin-S2-Fe-III [periplasm] => ADP [cytosol] + H+ [cytosol] + Phosphate [cytosol] + Salmochelin-S2-Fe-III [cytosol] | several | - | WP_012772909.1 and WP_015841046.1 and WP_015841048.1 and WP_015841050.1 | -
SALCHS2FER3: Salmochelin s2 Fe III reduction and offloading | Reduced riboflavin + 2 Salmochelin-S2-Fe-III => 2 Fe2+ + 2 H+ + Riboflavin + 2 Salmochelin-S2 | cytosol | - | - | -
FE2t3pp: Iron (Fe+2) transport out via proton antiport (periplasm) | Fe2+ [cytosol] + H+ [periplasm] => H+ [cytosol] + Fe2+ [periplasm] | several | - | WP_012772881.1 | -
FE2abcpp: Iron (II) transport via ABC system (periplasm) | ATP [cytosol] + H2O [cytosol] + Fe2+ [periplasm] => ADP [cytosol] + Fe2+ [cytosol] + H+ [cytosol] + Phosphate [cytosol] | several | - | WP_015840693.1 | -
FE2t2pp: Iron (II) transport in via proton symport (periplasm) | Fe2+ [periplasm] + H+ [periplasm] => Fe2+ [cytosol] + H+ [cytosol] | several | - | WP_012773428.1 | -
FEROpp: Ferroxidase | 4 Fe2+ + 4 H+ + O2 => 4 Fe3+ + 2 H2O | periplasm | 1.16.3.1 | WP_012773051.1 | -
FE3abcpp: Iron (III) transport via ABC system (periplasm to cytoplasm) | ATP [cytosol] + H2O [cytosol] + Fe3+ [periplasm] => ADP [cytosol] + Fe3+ [cytosol] + H+ [cytosol] + Phosphate [cytosol] | several | 3.6.3.30 | WP_015839620.1 and WP_015841292.1 and WP_043881735.1 | -
SALCHS2H: Salmochelin s2 hydrolase | H2O + Salmochelin-S2 => Salmochelin-S1 + Salmochelin-SX | cytosol | - | - | -
SALCHS1H: Salmochelin s1 hydrolase | H2O + Salmochelin-S1 => 2,3-dihydroxybenzoylserine + Salmochelin-SX | cytosol | - | - | -
SALCHS4FEabcpp: Salmochelin S4 Fe III transport via ABC system periplasm | ATP [cytosol] + H2O [cytosol] + Salmochelin-S4-Fe-III [periplasm] => ADP [cytosol] + H+ [cytosol] + Phosphate [cytosol] + Salmochelin-S4-Fe-III [cytosol] | several | - | WP_012772909.1 and WP_015841046.1 and WP_015841048.1 and WP_015841050.1 | -
SALCHS4FER3: Salmochelin S4 Fe III reduction Fe III unloading | Reduced riboflavin + 2 Salmochelin-S4-Fe-III => 2 Fe2+ + 2 H+ + Riboflavin + 2 Salmochelin-S4 | cytosol | - | - | -
SALCHS4tex: Salmochelin S4 transport secretion periplasm | H+ [periplasm] + Salmochelin-S4 [periplasm] => H+ [cytosol] + Salmochelin-S4 [extracellular space] | several | - | - | -
SO4t2pp: Sulfate transport in via proton symport (periplasm to cytoplasm) | H+ [periplasm] + Sulfate [periplasm] => H+ [cytosol] + Sulfate [cytosol] | several | - | WP_015840492.1 | -
SULabcpp: Sulfate transport via ABC system (periplasm) | ATP [cytosol] + H2O [cytosol] + Sulfate [periplasm] => ADP [cytosol] + H+ [cytosol] + Phosphate [cytosol] + Sulfate [cytosol] | several | 3.6.3.25 | (WP_012773463.1 and WP_012773464.1 and WP_015840610.1) or (WP_015839545.1 and WP_015839546.1 and WP_015839547.1) or (cysT [WP_010280704_1] and WP_010280708.1 and WP_015841262.1 and WP_015841263.1) or (WP_010280708.1 and WP_012773002.1 and WP_012773463.1 and WP_012773464.1) or (WP_010280708.1 and WP_012773463.1 and WP_012773464.1 and WP_015840610.1) or (WP_012773002.1 and WP_012773462.1 and WP_012773463.1 and WP_012773464.1) or (WP_012773462.1 and WP_012773463.1 and WP_012773464.1 and WP_015840610.1) | -
TSULabcpp: Thiosulfate transport via ABC system (periplasm) | ATP [cytosol] + H2O [cytosol] + Thiosulfate [periplasm] => ADP [cytosol] + H+ [cytosol] + Phosphate [cytosol] + Thiosulfate [cytosol] | several | 3.6.3.25 | (WP_012773463.1 and WP_012773464.1 and WP_015840610.1) or (cysT [WP_010280704_1] and WP_010280708.1 and WP_015841262.1 and WP_015841263.1) or (WP_010280708.1 and WP_012773002.1 and WP_012773463.1 and WP_012773464.1) or (WP_010280708.1 and WP_012773463.1 and WP_012773464.1 and WP_015840610.1) or (WP_012773002.1 and WP_012773462.1 and WP_012773463.1 and WP_012773464.1) or (WP_012773462.1 and WP_012773463.1 and WP_012773464.1 and WP_015840610.1) | -
CD2abcpp: Cadmium (Cd+2) ABC transporter (periplasm) | ATP [cytosol] + Cadmium [cytosol] + H2O [cytosol] => ADP [cytosol] + H+ [cytosol] + Phosphate [cytosol] + Cadmium [periplasm] | several | 3.6.3.46 | WP_012772836.1 | -
CD2tpp: Cadmium (+2) transport in via permease (no H+) | Cadmium [periplasm] => Cadmium [cytosol] | several | - | - | -
CD2t3pp: Cadmium (Cd+2) transport out via proton antiport (periplasm) | Cadmium [cytosol] + H+ [periplasm] => H+ [cytosol] + Cadmium [periplasm] | several | - | WP_012772881.1 or WP_015839533.1 | -
COBALT2abcpp: Cobalt (Co+2) ABC transporter (periplasm) | ATP [cytosol] + Co2+ [cytosol] + H2O [cytosol] => ADP [cytosol] + H+ [cytosol] + Phosphate [cytosol] + Co2+ [periplasm] | several | - | WP_012772836.1 | -
COBALT2tpp: Cobalt transport in via permease (no H+) | Co2+ [periplasm] => Co2+ [cytosol] | several | - | WP_015842064.1 | -
COBALT2t3pp: Cobalt (Co+2) transport out via proton antiport (periplasm) | Co2+ [cytosol] + H+ [periplasm] => H+ [cytosol] + Co2+ [periplasm] | several | - | WP_012772881.1 or WP_015839533.1 | -
Kabcpp: Potassium ABC transporter (periplasm) | ATP [cytosol] + H2O [cytosol] + Potassium [periplasm] => ADP [cytosol] + H+ [cytosol] + Potassium [cytosol] + Phosphate [cytosol] | several | 3.6.3.12 | WP_015839497.1 and WP_015839498.1 and WP_043881899.1 | -
Kt3pp: Potassium transport out via proton antiport (periplasm) | Potassium [cytosol] + H+ [periplasm] => H+ [cytosol] + Potassium [periplasm] | several | - | WP_015839373.1 or WP_015839724.1 or WP_015839730.1 or WP_015840491.1 or WP_015840874.1 or WP_015841945.1 | -
Kt2pp: Potassium transport in via proton symport (periplasm) | H+ [periplasm] + Potassium [periplasm] => H+ [cytosol] + Potassium [cytosol] | several | - | WP_015841918.1 or WP_015842321.1 or (WP_015840560.1 and WP_015841918.1) or (WP_015841918.1 and WP_015842133.1) or (WP_015840560.1 and WP_015841918.1 and WP_015842133.1) | -
NI2abcpp: Nickle (Ni+2) ABC transporter (periplasm) | ATP [cytosol] + H2O [cytosol] + Nickel [cytosol] => ADP [cytosol] + H+ [cytosol] + Phosphate [cytosol] + Nickel [periplasm] | several | 3.6.3.24 | WP_012772836.1 | -
NI2tpp: Nickel (+2) transport in via permease (no H+) | Nickel [periplasm] => Nickel [cytosol] | several | - | WP_015842064.1 | -
NI2t3pp: Nickle (Ni+2) transport out via proton antiport (periplasm) | Nickel [cytosol] + H+ [periplasm] => H+ [cytosol] + Nickel [periplasm] | several | - | WP_012772881.1 or WP_015839533.1 | -
NI2uabcpp: Nickel transport via ABC system (uptake, periplasm) | ATP [cytosol] + H2O [cytosol] + Nickel [periplasm] => ADP [cytosol] + H+ [cytosol] + Nickel [cytosol] + Phosphate [cytosol] | several | 3.6.3.24 | WP_012773127.1 | -
NO2t2rpp: Nitrite transport in via proton symport, reversible (periplasm) | H+ [periplasm] + Nitrite [periplasm] <=> H+ [cytosol] + Nitrite [cytosol] | several | - | WP_015840485.1 | -
NO3t7pp: Nitrate transport in via nitrite antiport (periplasm) | Nitrite [cytosol] + Nitrate [periplasm] => Nitrate [cytosol] + Nitrite [periplasm] | several | - | WP_015840485.1 | -
ZN2abcpp: Zinc (Zn+2) ABC transporter, efflux (periplasm) | ATP [cytosol] + H2O [cytosol] + Zinc [cytosol] => ADP [cytosol] + H+ [cytosol] + Phosphate [cytosol] + Zinc [periplasm] | several | 3.6.3.5 | WP_012772836.1 | -
ZNabcpp: Zinc (Zn+2) transport via ABC system (periplasm) | ATP [cytosol] + H2O [cytosol] + Zinc [periplasm] => ADP [cytosol] + H+ [cytosol] + Phosphate [cytosol] + Zinc [cytosol] | several | 3.6.3.5 | WP_015840070.1 and WP_015840071.1 and WP_015840072.1 | -
ZN2t3pp: Zinc (Zn+2) transport out via proton antiport (periplasm) | Zinc [cytosol] + H+ [periplasm] => H+ [cytosol] + Zinc [periplasm] | several | - | WP_012772881.1 or WP_015839533.1 | -